Alanine and Aspartate Metabolism in Labrenzia alba CECT 7551
Subsystem of EMBL GEMs Labrenzia alba CECT 7551, a genome-scale metabolic model of Labrenzia alba CECT 7551. It holds 7 reactions and 13 genes.
The model file names no subsystems; reactions are grouped by the subsystem or pathway that their identifiers have in BiGG, VMH, KEGG or MetaCyc, so a group may be only a fragment of its pathway.

reaction | equation | compartment | EC | gene rule | PMID
ALAR: Alanine racemase | L-Alanine <-> D-Alanine | cytosol | 5.1.1.1 | WP_055676715.1 | -
DAAD: D-Amino acid dehydrogenase | D-Alanine + FAD + H2O -> FADH2 + Ammonium + Pyruvate | cytosol | 1.4.99.1 | WP_055677563.1 | -
ALATA_L: L-alanine transaminase | 2-Oxoglutarate + L-Alanine <-> L-Glutamate + Pyruvate | cytosol | 2.6.1.2 | WP_055676530.1 or WP_055677771.1 or WP_055679375.1 | -
ASPTA: Aspartate transaminase | 2-Oxoglutarate + L-Aspartate <-> L-Glutamate + Oxaloacetate | cytosol | 2.6.1.1 | WP_055674249.1 or WP_055675687.1 or WP_055677512.1 or WP_055678101.1 or WP_055678344.1 or WP_055678612.1 or WP_055679375.1 | -
ASNN: L-asparaginase | L-Asparagine + H2O -> L-Aspartate + Ammonium | cytosol | 3.5.1.38 | WP_055679159.1 | -
ASPO1: L-aspartate oxidase | L-Aspartate + H2O + O2 -> Hydrogen peroxide + Ammonium + Oxaloacetate | cytosol | 1.4.3.2 | WP_055675309.1 | -
ASNNpp: L-asparaginase | L-Asparagine + H2O -> L-Aspartate + Ammonium | periplasm | 3.5.1.38 | WP_055679159.1 | -

Genes: WP_055676715.1, WP_055676530.1, WP_055677771.1, WP_055679375.1, WP_055679159.1, WP_055675309.1, WP_055674249.1, WP_055675687.1, WP_055677512.1, WP_055678101.1, WP_055678344.1, WP_055678612.1, WP_055677563.1